MapMan bin: DNA damage response > homologous recombination repair (HR) > BRCC DNA-damage response complex
Species: Solanum tuberosum
Database: MapMan bin assignment (PLAZA 5.0)
Identifier: 14.3.2
Parent bin: DNA damage response > homologous recombination repair (HR)
Child terms with annotated genes: DNA damage response > homologous recombination repair (HR) > BRCC DNA-damage response complex > component BRCC45 (1); DNA damage response > homologous recombination repair (HR) > BRCC DNA-damage response complex > component NBA1 (1)

DNA damage response > homologous recombination repair (HR) > BRCC DNA-damage response complex > component BRCC45 (1):
LOC102599655

DNA damage response > homologous recombination repair (HR) > BRCC DNA-damage response complex > component NBA1 (1):
LOC102596388
